A KEGG organism pathway
Organism: Streptococcus alactolyticus (Prokaryotes > Bacteria > Bacilli > Streptococcus)
The steps and any description are KEGG's general ones. This genome's genes are matched to them by orthology.

Genes:
  secE (O6R09_08395): preprotein translocase subunit SecE [K03073]
  secG (O6R09_06845): preprotein translocase subunit SecG [K03075]
  secY (O6R09_00490): preprotein translocase subunit SecY [K03076]
  yajC (O6R09_00940): preprotein translocase subunit YajC [K03210]
  yidC (O6R09_07460): membrane protein insertase YidC [K03217]
  O6R09_08520: YidC/Oxa1 family membrane protein insertase [K03217]
  secA (O6R09_07770): preprotein translocase subunit SecA [K03070; EC 7.4.2.8]
  ftsY (O6R09_06700): signal recognition particle-docking protein FtsY [K03110]
  ffh (O6R09_04510): signal recognition particle protein [K03106; EC 3.6.5.4]

Name of this pathway: Bacterial secretion system - Streptococcus alactolyticus
KEGG pathway sacy03070
Class: Environmental Information Processing > Membrane transport

Gram-negative bacteria secrete a wide range of proteins whose functions include biogenesis of organelles, such as pilli and flagella, nutrient acquisition, virulence, and efflux of drugs and other toxins. Six distinct secretion systems have been shown to mediate protein export through the inner and outer membranes of Gram-negative bacteria. These pathways are highly conserved throughout the Gram-negative bacterial species. In Gram-positive bacteria, secreted proteins are commonly translocated across the single membrane by the Sec pathway or the two-arginine (Tat) pathway.
